One subsystem of AGORA2 Providencia stuartii MRSN 2154, a genome-scale metabolic model of Providencia stuartii MRSN 2154, version 2.01: 21 reactions and 26 genes.
Reactions are grouped by the subsystem they have in other AGORA2 strains.

1. L-aspartate oxidase, EC 1.4.3.16
   L-aspartate + H2O + O2 => Hydrogen peroxide + Ammonium + Oxaloacetate  (cytoplasm)
   Genes: nadB [WP_014656336.1] or S70_RS03115
   MetaNetX MNXR81763

2. L-aspartate oxidase, EC 1.4.3.16
   L-aspartate + NAD+ => 2 H+ + Iminoaspartate + NADH  (cytoplasm)
   Genes: VQ573_RS12175 [WP_014658163.1]
   MetaNetX MNXR68417

3. quinolinate synthase, EC 4.1.99.-
   Dihydroxyacetone phosphate + Iminoaspartate => 2 H2O + phosphate + quinolinate(2-)  (cytoplasm)
   Genes: 1157951.4.3185.peg
   MetaNetX MNXR84092

4. Nicotinate-Nucleotide Diphosphorylase (Carboxylating), EC 2.4.2.19
   2 H+ + 5-Phospho-alpha-D-ribose 1-diphosphate + quinolinate(2-) => CO2 + Nicotinate D-ribonucleotide + Diphosphate  (cytoplasm)
   Genes: 1157951.4.744.peg
   Rhea 12736; KEGG R03348; MetaNetX MNXR101980

5. Nicotinate-Nucleotide Adenylyltransferase, EC 2.7.7.1, 2.7.7.18
   ATP + H+ + Nicotinate D-ribonucleotide => Deamino-NAD+ + Diphosphate  (cytoplasm)
   Genes: 1157951.4.3095.peg
   Rhea 22863; KEGG R03005; MetaNetX MNXR101978

6. NAD synthase (nh3), EC 6.3.1.5, 6.3.5.1
   ATP + Deamino-NAD+ + Ammonium => AMP + H+ + NAD+ + Diphosphate  (cytoplasm)
   Genes: 1157951.4.605.peg
   Rhea 21191; KEGG R00189; MetaNetX MNXR101897

7. NAD Synthase (Glutamine-Hydrolysing), EC 6.3.5.1
   ATP + Deamino-NAD+ + L-glutamine + H2O => AMP + L-glutamate + H+ + NAD+ + Diphosphate  (cytoplasm)
   Genes: S70_RS03005 or purL [WP_014656330.1]
   Rhea 24387; KEGG R00257; MetaNetX MNXR97678

8. Nicotinate-nucleotide dimethylbenzimidazole phosphoribosyltransferase, EC 2.4.2.21
   5,6-Dimethylbenzimidazole + Nicotinate D-ribonucleotide => N1-(5-Phospho-alpha-D-ribosyl)-5,6-dimethylbenzimidazole + H+ + Nicotinate  (cytoplasm)
   MetaNetX MNXR3837

9. NAPRTase, EC 2.4.2.11
   H+ + Nicotinate + 5-Phospho-alpha-D-ribose 1-diphosphate => Nicotinate D-ribonucleotide + Diphosphate  (cytoplasm)
   Genes: WP_014657938.1 or S70_RS16880
   MetaNetX MNXR101910

10. Nicotinate D-Ribonucleotide Phosphohydrolase, EC 3.1.3.-, 3.1.3.5
   H2O + Nicotinate D-ribonucleotide => Nicotinate D-ribonucleoside + phosphate  (cytoplasm)
   Genes: S70_RS04765
   Rhea 30938; KEGG R03346; MetaNetX MNXR102027

11. nucleotide phosphatase, EC 2.4.2.1
   H+ + Nicotinate + alpha-D-Ribose 1-phosphate <=> Nicotinate D-ribonucleoside + phosphate  (cytoplasm)
   Genes: S70_RS10460 or S70_RS07245 or deoD [WP_004926652.1] or VQ573_RS20190 [WP_014657186.1]
   MetaNetX MNXR3856

12. L-aspartate oxidase, EC 1.4.3.16
   L-aspartate + Fumarate => H+ + Iminoaspartate + Succinate  (cytoplasm)

13. L-aspartate oxidase, EC 1.4.3.16
   L-aspartate + O2 => Hydrogen peroxide + H+ + Iminoaspartate  (cytoplasm)
   Genes: 1157951.4.629.peg
   MetaNetX MNXR81767

14. L-aspartate:nad[c]P+ oxidoreductase (deaminating), EC 1.4.1.21
   L-aspartate + NADP+ => 2 H+ + Iminoaspartate + NADPH  (cytoplasm)
   Genes: VQ573_RS12175 [WP_014658163.1]
   MetaNetX MNXR75066

15. NAD Kinase, EC 2.7.1.23
   ATP + NAD+ => ADP + H+ + NADP+  (cytoplasm)
   Genes: S70_RS03165
   Rhea 18632; KEGG R00104; MetaNetX MNXR101882

16. NAD kinase (dTTP), EC 2.7.1.23
   dTTP + NAD+ => dTDP + H+ + NADP+  (cytoplasm)
   Genes: S70_RS03165
   MetaNetX MNXR94325

17. nicotinamide-nucleotide adenylyltransferase, EC 2.7.7.1, 2.7.7.18
   ATP + H+ + NMN => NAD+ + Diphosphate  (cytoplasm)
   Genes: S70_RS07185 or S70_RS15055
   Rhea 21363; KEGG R00137; MetaNetX MNXR95841

18. NMN phosphatase, EC 3.1.3.2
   ADP + H+ + NMN => ATP + N-Ribosylnicotinamide  (cytoplasm)
   Genes: S70_RS07185 or S70_RS07055
   MetaNetX MNXR4644

19. Purine-Nucleoside Phosphorylase, EC 2.4.2.-, 2.4.2.1
   phosphate + N-Ribosylnicotinamide <=> H+ + Nicotinamide + alpha-D-Ribose 1-phosphate  (cytoplasm)
   Genes: S70_RS07245 or S70_RS10460 or VQ573_RS20190 [WP_014657186.1] or deoD [WP_004926652.1]
   KEGG R02294; MetaNetX MNXR103048

20. nicotinamidase, EC 3.5.1.19
   H2O + Nicotinamide => Nicotinate + Ammonium  (cytoplasm)
   Genes: S70_RS00705
   MetaNetX MNXR83458

21. NAD(P) transhydrogenase (B-specific), EC 1.6.1.1
   NAD+ + NADPH <=> NADH + NADP+  (cytoplasm)
   Genes: S70_RS11000 or S70_RS20060 or S70_RS20065 or pntB [WP_014658317.1]
   MetaNetX MNXR3771

Subsystem: NAD metabolism